Pathway: Arginine and proline metabolism - Alcaligenes aquatilis
KEGG pathway aaqu00330
Organism: Alcaligenes aquatilis (Prokaryotes > Bacteria > Betaproteobacteria > Alcaligenes)
The steps and any description are KEGG's general ones. This genome's genes are matched to them by orthology.
Only part of this genome's gene assignments is listed here.
Class: Metabolism > Amino acid metabolism

Proline biosynthesis, glutamate => proline (module M00015, complete in this genome):
(1) L-Glutamate => L-Glutamyl 5-phosphate. ATP + L-Glutamate <=> ADP + L-Glutamyl 5-phosphate (R00239, EC 2.7.2.11). Catalysed by glutamate 5-kinase: D3M96_16910.
(2) L-Glutamyl 5-phosphate => L-Glutamate 5-semialdehyde. L-Glutamate 5-semialdehyde + Orthophosphate + NADP+ <=> L-Glutamyl 5-phosphate + NADPH + H+ (R03313, EC 1.2.1.41). Catalysed by glutamate-5-semialdehyde dehydrogenase: D3M96_13485.
(3) L-Glutamate 5-semialdehyde <=> (S)-1-Pyrroline-5-carboxylate. L-Glutamate 5-semialdehyde <=> (S)-1-Pyrroline-5-carboxylate + H2O (R03314). Non-enzymatic.
(4) (S)-1-Pyrroline-5-carboxylate <=> L-Proline. L-Proline + NADP+ <=> (S)-1-Pyrroline-5-carboxylate + NADPH + H+ (R01251, EC 1.5.1.2). Catalysed by pyrroline-5-carboxylate reductase: D3M96_10620.

Proline degradation, proline => glutamate (module M00970, complete in this genome):
(1) L-Proline => (S)-1-Pyrroline-5-carboxylate. L-Proline + Quinone <=> (S)-1-Pyrroline-5-carboxylate + Hydroquinone (R01253, EC 1.5.5.2). Catalysed by RHH-type transcriptional regulator, proline utilization regulon repressor / proline dehydrogenase / delta 1-pyrroline-5-carboxylate dehydrogenase: D3M96_08700, D3M96_14730.
(2) (S)-1-Pyrroline-5-carboxylate <=> L-Glutamate 5-semialdehyde. L-Glutamate 5-semialdehyde <=> (S)-1-Pyrroline-5-carboxylate + H2O (R03314). Non-enzymatic.
(3) L-Glutamate 5-semialdehyde => L-Glutamate. L-Glutamate 5-semialdehyde + NADP+ + H2O <=> L-Glutamate + NADPH + H+ (R13148, EC 1.2.1.88). Catalysed by RHH-type transcriptional regulator, proline utilization regulon repressor / proline dehydrogenase / delta 1-pyrroline-5-carboxylate dehydrogenase: D3M96_08700, D3M96_14730.

Polyamine biosynthesis, arginine => agmatine => putrescine => spermidine (module M00133, partly present):
(1) L-Arginine => Agmatine. L-Arginine <=> Agmatine + CO2 (R00566, EC 4.1.1.19). Catalysed by arginine decarboxylase: D3M96_03595, D3M96_11275.
(2) Agmatine => Putrescine. Reaction R01157.
(3) New starting compound: S-Adenosyl-L-methionine => S-Adenosylmethioninamine. Reaction R00178.
(4) S-Adenosylmethioninamine + Putrescine => Spermidine. S-Adenosylmethioninamine + Putrescine <=> 5'-Methylthioadenosine + Spermidine (R01920, EC 2.5.1.16). Catalysed by spermidine synthase: D3M96_13035.

Further reactions:
N4-Acetylaminobutanal => 4-Acetamidobutanoate. N4-Acetylaminobutanal + NAD+ + H2O <=> 4-Acetamidobutanoate + NADH + H+ (R05050, EC 1.2.1.3). Catalysed by aldehyde dehydrogenase (NAD+): D3M96_04455.
gamma-Glutamyl-gamma-aminobutyraldehyde => 4-(L-gamma-Glutamylamino)butanoate. gamma-Glutamyl-gamma-aminobutyraldehyde + NAD+ + H2O <=> 4-(L-gamma-Glutamylamino)butanoate + NADH + H+ (R07417, EC 1.2.1.99). Catalysed by 4-(gamma-glutamylamino)butanal dehydrogenase: D3M96_05025.
gamma-Glutamyl-gamma-aminobutyraldehyde => 4-(L-gamma-Glutamylamino)butanoate. gamma-Glutamyl-gamma-aminobutyraldehyde + NADP+ + H2O <=> 4-(L-gamma-Glutamylamino)butanoate + NADPH + H+ (R07418, EC 1.2.1.99). Catalysed by 4-(gamma-glutamylamino)butanal dehydrogenase: D3M96_05025.
(S)-1-Pyrroline-5-carboxylate <=> L-Proline. L-Proline + NAD+ <=> (S)-1-Pyrroline-5-carboxylate + NADH + H+ (R01248, EC 1.5.1.2). Catalysed by pyrroline-5-carboxylate reductase: D3M96_10620.
4-Guanidinobutanamide => 4-Guanidinobutanoate. 4-Guanidinobutanamide + H2O <=> 4-Guanidinobutanoate + Ammonia (R03180, EC 3.5.1.4). Catalysed by amidase: D3M96_00725, D3M96_11010.
4-Aminobutyraldehyde => 4-Aminobutanoate. 4-Aminobutyraldehyde + NADP+ + H2O <=> 4-Aminobutanoate + NADPH + H+ (R01986, EC 1.2.1.3). Catalysed by aldehyde dehydrogenase (NAD+): D3M96_04455.
4-Aminobutyraldehyde => 4-Aminobutanoate. 4-Aminobutyraldehyde + NAD+ + H2O <=> 4-Aminobutanoate + NADH + H+ (R02549, EC 1.2.1.3). Catalysed by aldehyde dehydrogenase (NAD+): D3M96_04455.
Putrescine => N-Acetylputrescine. Acetyl-CoA + Putrescine <=> CoA + N-Acetylputrescine (R01154, EC 2.3.1.57). Catalysed by diamine N-acetyltransferase: D3M96_06815.
L-Glutamate 5-semialdehyde => L-Glutamate. L-Glutamate 5-semialdehyde + NAD+ + H2O <=> L-Glutamate + NADH + H+ (R00245, EC 1.2.1.88). Catalysed by RHH-type transcriptional regulator, proline utilization regulon repressor / proline dehydrogenase / delta 1-pyrroline-5-carboxylate dehydrogenase: D3M96_08700, D3M96_14730.
(S)-1-Pyrroline-5-carboxylate => L-Glutamate. (S)-1-Pyrroline-5-carboxylate + NAD+ + 2 H2O <=> L-Glutamate + NADH + H+ (R00707, EC 1.2.1.88). Catalysed by RHH-type transcriptional regulator, proline utilization regulon repressor / proline dehydrogenase / delta 1-pyrroline-5-carboxylate dehydrogenase: D3M96_08700, D3M96_14730.
L-1-Pyrroline-3-hydroxy-5-carboxylate => Hydroxyproline. Hydroxyproline + NAD+ <=> L-1-Pyrroline-3-hydroxy-5-carboxylate + NADH + H+ (R03291, EC 1.5.1.2). Catalysed by pyrroline-5-carboxylate reductase: D3M96_10620.
L-1-Pyrroline-3-hydroxy-5-carboxylate => Hydroxyproline. Hydroxyproline + NADP+ <=> L-1-Pyrroline-3-hydroxy-5-carboxylate + NADPH + H+ (R03293, EC 1.5.1.2). Catalysed by pyrroline-5-carboxylate reductase: D3M96_10620.
L-4-Hydroxyglutamate semialdehyde => L-erythro-4-Hydroxyglutamate. L-erythro-4-Hydroxyglutamate + NADH + H+ <=> L-4-Hydroxyglutamate semialdehyde + NAD+ + H2O (R05051, EC 1.2.1.88). Catalysed by RHH-type transcriptional regulator, proline utilization regulon repressor / proline dehydrogenase / delta 1-pyrroline-5-carboxylate dehydrogenase: D3M96_08700, D3M96_14730.
L-erythro-4-Hydroxyglutamate => (4R)-4-Hydroxy-2-oxoglutarate. L-erythro-4-Hydroxyglutamate + 2-Oxoglutarate <=> (4R)-4-Hydroxy-2-oxoglutarate + L-Glutamate (R05052, EC 2.6.1.1). Catalysed by aspartate aminotransferase: D3M96_00175.
L-erythro-4-Hydroxyglutamate => (4R)-4-Hydroxy-2-oxoglutarate. D-Aspartate + (4R)-4-Hydroxy-2-oxoglutarate <=> Oxaloacetate + L-erythro-4-Hydroxyglutamate (R05053, EC 2.6.1.21). Catalysed by D-alanine transaminase: D3M96_01095.
L-1-Pyrroline-3-hydroxy-5-carboxylate => L-erythro-4-Hydroxyglutamate. L-1-Pyrroline-3-hydroxy-5-carboxylate + NAD+ + 2 H2O <=> L-erythro-4-Hydroxyglutamate + NADH + H+ (R04444, EC 1.2.1.88). Catalysed by RHH-type transcriptional regulator, proline utilization regulon repressor / proline dehydrogenase / delta 1-pyrroline-5-carboxylate dehydrogenase: D3M96_08700, D3M96_14730.
L-1-Pyrroline-3-hydroxy-5-carboxylate => L-erythro-4-Hydroxyglutamate. L-1-Pyrroline-3-hydroxy-5-carboxylate + NADP+ + 2 H2O <=> L-erythro-4-Hydroxyglutamate + NADPH + H+ (R04445, EC 1.2.1.88). Catalysed by RHH-type transcriptional regulator, proline utilization regulon repressor / proline dehydrogenase / delta 1-pyrroline-5-carboxylate dehydrogenase: D3M96_08700, D3M96_14730.
1-Pyrroline-2-carboxylate => L-Proline. L-Proline + NAD+ <=> 1-Pyrroline-2-carboxylate + NADH + H+ (R01246, EC 1.5.1.1). Catalysed by 1-piperideine-2-carboxylate/1-pyrroline-2-carboxylate reductase [NAD(P)H]: D3M96_15870.
1-Pyrroline-2-carboxylate => L-Proline. L-Proline + NADP+ <=> 1-Pyrroline-2-carboxylate + NADPH + H+ (R01249, EC 1.5.1.1). Catalysed by 1-piperideine-2-carboxylate/1-pyrroline-2-carboxylate reductase [NAD(P)H]: D3M96_15870.
Peptide => L-Proline. Peptide + H2O <=> L-Proline + Peptide (R00135, EC 3.4.11.5). Catalysed by proline iminopeptidase: pip (D3M96_02455).

Modules complete in this genome:
Proline biosynthesis, glutamate => proline (M00015)
Proline degradation, proline => glutamate (M00970)
